Steroid biosynthesis in Agelaius phoeniceus

Class: Lipid metabolism. Proteins placed by automatic annotation (unreviewed entries).

Other members. Genes: Cyp17a1 (AGEPHO_R07360, A0A7K7K159)
